MapMan bin: RNA processing > pre-mRNA splicing > U2-type-intron-specific major spliceosome > U2 small nuclear ribonucleoprotein particle (snRNP) > protein factor (U2B)
Species: Tripterygium wilfordii
Database: MapMan bin assignment (PLAZA 5.0)
Identifier: 16.2.1.2.2
Parent bin: RNA processing > pre-mRNA splicing > U2-type-intron-specific major spliceosome > U2 small nuclear ribonucleoprotein particle (snRNP)

Genes assigned to this bin (2):
- TWI31G1104
- TWI79G0111
